Pentose phosphate pathway in Phaeocystidibacter luteus

Class: Carbohydrate degradation. Proteins placed by automatic annotation (unreviewed entries).

Sub-pathway: D-glyceraldehyde 3-phosphate and beta-D-fructose 6-phosphate from D-ribose 5-phosphate and D-xylulose 5-phosphate (non-oxidative stage)
Step 2 of 3: transaldolase (EC 2.2.1.2). Genes: fsa (F8C67_03030, A0A6N6RMD3)
  D-sedoheptulose 7-phosphate + D-glyceraldehyde 3-phosphate = D-erythrose 4-phosphate + beta-D-fructose 6-phosphate [RHEA:17053]
